Cell wall biosynthesis in Alistipes finegoldii DSM 17242
Subsystem of AGORA2 Alistipes finegoldii DSM 17242, a genome-scale metabolic model of Alistipes finegoldii DSM 17242, version 2.01. It holds 42 reactions and 22 genes.

reaction | equation | compartment | EC | gene rule | PMID
CDPEAS: R07384 | CMP + 2 proton + Plasmenylethanolamine ⇌ 1-Alkenyl-2-acylglycerol + CDP-ethanolamine(1-) | cytosol | - | g.27343.CDS.1347 | -
CDPGLYCGPT: CDP-glycerol polyglycerophosphate glycerophosphotransferase | N-Acetyl-beta-D-mannosaminyl-1,4-N-acetyl-D- glucosaminyldiphosphoundecaprenol + 45 CDPglycerol ⇌ 45 CMP + 45 proton + Prenol-45n teichoic acid | cytosol | - | g.27343.CDS.1421 and unknown gene | -
PGPGT: Polyglycerol-phosphate alpha-glucosyltransferase | Prenol-45n teichoic acid + 45 UDPglucose ⇌ 45 proton + Prenol-45n teichoic acid-glucose substituted + 45 UDP | cytosol | - | g.27343.CDS.1768 | -
ETHAAL: Ethanolamine ammonia-lyase | Ethanolamine → Acetaldehyde + Ammonium | cytosol | 4.3.1.7 | g.27343.CDS.574 | -
G1PACT: glucosamine-1-phosphate N-acetyltransferase | Acetyl-CoA + D-Glucosamine 1-phosphate → N-Acetyl-D-glucosamine 1-phosphate + Coenzyme A + proton | cytosol | 2.3.1.157 | - | -
HDG3PACT: Hexadecanoyl(palmitoyl)-glycerol-3-phosphate O-acyltransferase | Glycerol 3-phosphate + fa6coa,Iso-C16:0 CoA Isohexadecanoyl-CoA ⇌ 1-hexadecanoyl-sn-glycerol 3-phosphate + Coenzyme A | cytosol | - | g.27343.CDS.193 and g.27343.CDS.2267 | -
PGAMT: phosphoglucosamine mutase | D-Glucosamine 1-phosphate ⇌ D-Glucosamine 6-phosphate | cytosol | 5.4.2.10 | 679935.3.3023_3.peg | -
SGAT: Stearoyl-glycerol-3-phosphate O-acyltransferase | Glycerol 3-phosphate + Stearoyl-CoA (n-C18:0CoA) → 1-octadecanoyl-sn-glycerol 3-phosphate + Coenzyme A | cytosol | - | g.27343.CDS.193 and g.27343.CDS.2267 | -
TDG3PACT: Tetradecanoyl-CoA(myristoyl)-glycerol-3-phosphate O-acyltransferase | Glycerol 3-phosphate + Tetradecanoyl-CoA (n-C14:0CoA) ⇌ 1-tetradecanoyl-sn-glycerol 3-phosphate + Coenzyme A | cytosol | - | g.27343.CDS.193 and g.27343.CDS.2267 | -
TDPDRE: DTDP-4-Dehydrorhamnose 3, 5-Epimerase | dTDP-4-dehydro-6-deoxy-alpha-D-glucose(2-) → dTDP-4-dehydro-6-deoxy-L-mannose(2-) | cytosol | 5.1.3.13 | g.27343.CDS.1540 or g.27343.CDS.2295 | -
TECA2S140: Myristoyl-lipoteichoic acid synthesis n=24 linked glucose substituted | Myristoyllipoteichoic acid (n=24), linked, unsubstituted + 24 UDPglucose ⇌ 24 proton + Myristoyllipoteichoic acid (n=24), linked, glucose substituted + 24 UDP | cytosol | - | g.27343.CDS.1768 | -
TECA2S160: Palmitoyl-lipoteichoic acid synthesis n=24 linked glucose substituted | Palmitoyllipoteichoic acid (n=24), linked, unsubstituted + 24 UDPglucose ⇌ 24 proton + Palmitoyllipoteichoic acid (n=24), linked, glucose substituted + 24 UDP | cytosol | - | g.27343.CDS.1768 | -
TECA2S180: Stearoyl-lipoteichoic acsd synthesis n=24 linked glucose substituted | Stearoyllipoteichoic acid (n=24), linked, unsubstituted + 24 UDPglucose ⇌ 24 proton + Stearoyllipoteichoic acid (n=24), linked, glucose substituted + 24 UDP | cytosol | - | g.27343.CDS.1768 | -
TECA2SAI15: Anteisopentadecanoyl-lipoteichoic acid synthesis n=24 linked glucose substituted | Anteisopentadecanoyllipoteichoic acid (n=24), linked, unsubstituted + 24 UDPglucose ⇌ Anteisopentadecanoyllipoteichoic acid (n=24), linked, glucose substituted + 24 proton + 24 UDP | cytosol | - | g.27343.CDS.1768 | -
TECA2SAI17: Anteisoheptadecanoyl-lipoteichoic acid synthesis n=24 linked glucose substituted | Anteisoheptadecanoyllipoteichoic acid (n=24), linked, unsubstituted + 24 UDPglucose ⇌ Anteisoheptadecanoyllipoteichoic acid (n=24), linked, glucose substituted + 24 proton + 24 UDP | cytosol | - | g.27343.CDS.1768 | -
TECA2SI14: Isotetradecanoyl-lipoteichoic acid synthesis n=24 linked glucose substituted | Isotetradecanoyllipoteichoic acid (n=24), linked, unsubstituted + 24 UDPglucose ⇌ 24 proton + Isotetradecanoyllipoteichoic acid (n=24), linked, glucose substituted + 24 UDP | cytosol | - | g.27343.CDS.1768 | -
TECA2SI15: Isopentadecanoyl-lipoteichoic acid synthesis n=24 linked glucose substituted | Isopentadecanoyllipoteichoic acid (n=24), linked, unsubstituted + 24 UDPglucose ⇌ 24 proton + Isopentadecanoyllipoteichoic acid (n=24), linked, glucose substituted + 24 UDP | cytosol | - | g.27343.CDS.1768 | -
TECA2SI16: Isohexadecanoyl-lipoteichoic acid synthesis n=24 linked glucose substituted | Isohexadecanoyllipoteichoic acid (n=24), linked, unsubstituted + 24 UDPglucose ⇌ 24 proton + Isohexadecanoyllipoteichoic acid (n=24), linked, glucose substituted + 24 UDP | cytosol | - | g.27343.CDS.1768 | -
TECA2SI17: Isoheptadecanoyl-lipoteichoic acid synthesis n=24 linked glucose substituted | Isoheptadecanoyllipoteichoic acid (n=24), linked, unsubstituted + 24 UDPglucose ⇌ 24 proton + Isoheptadecanoyllipoteichoic acid (n=24), linked, glucose substituted + 24 UDP | cytosol | - | g.27343.CDS.1768 | -
TECA5S140: myristoyl-lipoteichoic acid synthesis (n=24), linked, N-acetylglucosamine substituted | Myristoyllipoteichoic acid (n=24), linked, unsubstituted + 24 UDP-N-acetyl-alpha-D-glucosamine(2-) ⇌ 24 proton + Myristoyllipoteichoic acid (n=24), linked, N-acetyl-D-glucosamine + 24 UDP | cytosol | 2.7.8.- | g.27343.CDS.1157 | -
TECA5S160: palmitoyl-lipoteichoic acid synthesis (n=24), linked, N-acetylglucosamine substituted | Palmitoyllipoteichoic acid (n=24), linked, unsubstituted + 24 UDP-N-acetyl-alpha-D-glucosamine(2-) ⇌ 24 proton + Palmitoyllipoteichoic acid (n=24), linked, N-acetyl-D-glucosamine + 24 UDP | cytosol | 2.7.8.- | g.27343.CDS.1157 | -
TECA5S180: stearoyl-lipoteichoic acid synthesis (n=24), linked, N-acetylglucosamine substituted | Stearoyllipoteichoic acid (n=24), linked, unsubstituted + 24 UDP-N-acetyl-alpha-D-glucosamine(2-) ⇌ 24 proton + Stearoyllipoteichoic acid (n=24), linked, N-acetyl-D-glucosamine + 24 UDP | cytosol | 2.7.8.- | g.27343.CDS.1157 | -
TECA5SAI15: anteisopentadecanoyl-lipoteichoic acid synthesis (n=24), linked, N-acetylglucosamine substituted | Anteisopentadecanoyllipoteichoic acid (n=24), linked, unsubstituted + 24 UDP-N-acetyl-alpha-D-glucosamine(2-) ⇌ Anteisopentadecanoyllipoteichoic acid (n=24), linked, N-acetyl-D-glucosamine + 24 proton + 24 UDP | cytosol | 2.7.8.- | g.27343.CDS.1157 | -
TECA5SAI17: anteisoheptadecanoyl-lipoteichoic acid synthesis (n=24), linked, N-acetylglucosamine substituted | Anteisoheptadecanoyllipoteichoic acid (n=24), linked, unsubstituted + 24 UDP-N-acetyl-alpha-D-glucosamine(2-) ⇌ Anteisoheptadecanoyllipoteichoic acid (n=24), linked, N-acetyl-D-glucosamine + 24 proton + 24 UDP | cytosol | 2.7.8.- | g.27343.CDS.1157 | -
TECA5SI14: isotetradecanoyl-lipoteichoic acid synthesis (n=24), linked, N-acetylglucosamine substituted | Isotetradecanoyllipoteichoic acid (n=24), linked, unsubstituted + 24 UDP-N-acetyl-alpha-D-glucosamine(2-) ⇌ 24 proton + Isotetradecanoyllipoteichoic acid (n=24), linked, N-acetyl-D-glucosamine + 24 UDP | cytosol | 2.7.8.- | g.27343.CDS.1157 | -
TECA5SI15: isopentadecanoyl-lipoteichoic acid synthesis (n=24), linked, N-acetylglucosamine substituted | Isopentadecanoyllipoteichoic acid (n=24), linked, unsubstituted + 24 UDP-N-acetyl-alpha-D-glucosamine(2-) ⇌ 24 proton + Isopentadecanoyllipoteichoic acid (n=24), linked, N-acetyl-D-glucosamine + 24 UDP | cytosol | 2.7.8.- | g.27343.CDS.1157 | -
TECA5SI16: isohexadecanoyl-lipoteichoic acid synthesis (n=24), linked, N-acetylglucosamine substituted | Isohexadecanoyllipoteichoic acid (n=24), linked, unsubstituted + 24 UDP-N-acetyl-alpha-D-glucosamine(2-) ⇌ 24 proton + Isohexadecanoyllipoteichoic acid (n=24), linked, N-acetyl-D-glucosamine + 24 UDP | cytosol | 2.7.8.- | g.27343.CDS.1157 | -
TECA5SI17: isoheptadecanoyl-lipoteichoic acid synthesis (n=24), linked, N-acetylglucosamine substituted | Isoheptadecanoyllipoteichoic acid (n=24), linked, unsubstituted + 24 UDP-N-acetyl-alpha-D-glucosamine(2-) ⇌ 24 proton + Isoheptadecanoyllipoteichoic acid (n=24), linked, N-acetyl-D-glucosamine + 24 UDP | cytosol | 2.7.8.- | g.27343.CDS.1157 | -
UAPGR: UDP-N-acetylenolpyruvoylglucosamine reductase | proton + Nicotinamide adenine dinucleotide phosphate - reduced + UDP-N-acetyl-3-O-(1-carboxyvinyl)-D-glucosamine → Nicotinamide adenine dinucleotide phosphate + UDP-N-acetylmuramate | cytosol | 1.1.1.158 | g.27343.CDS.334 | -
UAMAS: UDP-N-acetylmuramoyl-L-alanine synthetase | L-alanine + ATP + UDP-N-acetylmuramate → ADP + proton + hydrogenphosphate + UDP-N-acetylmuramoyl-L-alanine | cytosol | 6.3.2.8 | g.27343.CDS.1872 | -
UAMAGS: UDP-N-acetylmuramoyl-L-alanyl-D-glutamate synthetase | ATP + D-Glutamate + UDP-N-acetylmuramoyl-L-alanine → ADP + proton + hydrogenphosphate + UDP-N-acetylmuramoyl-L-alanyl-D-glutamate | cytosol | 6.3.2.9 | g.27343.CDS.1685 | -
UAAGDS: UDP-N-acetylmuramoyl-L-alanyl-D-glutamyl-meso-2,6-diaminopimelate synthetase | meso-2,6-Diaminoheptanedioate + ATP + UDP-N-acetylmuramoyl-L-alanyl-D-glutamate → ADP + proton + hydrogenphosphate + UDP-N-acetylmuramoyl-L-alanyl-D-gamma-glutamyl-meso-2,6-diaminopimelate | cytosol | 6.3.2.13 | g.27343.CDS.1938 | -
UGMDDS: UDP-N-acetylmuramoyl-L-alanyl-D-glutamyl-meso-2,6-diaminopimeloyl-D-alanyl-D-alanine synthetase | D-Alanyl-D-alanine + ATP + UDP-N-acetylmuramoyl-L-alanyl-D-gamma-glutamyl-meso-2,6-diaminopimelate → ADP + proton + hydrogenphosphate + UDP-N-acetylmuramoyl-L-alanyl-D-glutamyl-meso-2,6-diaminopimeloyl-D-alanyl-D-alanine | cytosol | 6.3.2.15 | g.27343.CDS.812 or g.27343.CDS.2192 | -
PAPPT3: phospho-N-acetylmuramoyl-pentapeptide-transferase (meso-2,6-diaminopimelate) | Undecaprenyl phosphate + UDP-N-acetylmuramoyl-L-alanyl-D-glutamyl-meso-2,6-diaminopimeloyl-D-alanyl-D-alanine → Undecaprenyl-diphospho-N-acetylmuramoyl-L-alanyl-D-glutamyl-meso-2,6-diaminopimeloyl-D-alanyl-D-alanine + UMP | cytosol | 2.7.8.13 | g.27343.CDS.1347 | -
UAGPT3: UDP-N-acetylglucosamine-N-acetylmuramyl-(pentapeptide)pyrophosphoryl-undecaprenol N-acetylglucosamine transferase | UDP-N-acetyl-alpha-D-glucosamine(2-) + Undecaprenyl-diphospho-N-acetylmuramoyl-L-alanyl-D-glutamyl-meso-2,6-diaminopimeloyl-D-alanyl-D-alanine → proton + Undecaprenyl-diphospho-N-acetylmuramoyl-(N-acetylglucosamine)-L-ala-D-glu-meso-2,6-diaminopimeloyl-D-ala-D-ala + UDP | cytosol | 2.4.1.227 | g.27343.CDS.1493 | -
PEPGLY: Peptidoglycan subunit synthesis | Peptidoglycan polymer (n-1 subunits) + proton + Undecaprenyl-diphospho-N-acetylmuramoyl-(N-acetylglucosamine)-L-ala-D-glu-meso-2,6-diaminopimeloyl-D-ala-D-ala → Peptidoglycan polymer (n subunits) + Carbon dioxide + Undecaprenyl diphosphate | cytosol | - | g.27343.CDS.349 or g.27343.CDS.1890 | -
UDCPDP: undecaprenyl-diphosphatase | Water + Undecaprenyl diphosphate → proton + hydrogenphosphate + Undecaprenyl phosphate | cytosol | 3.6.1.27 | g.27343.CDS.1917 | -
ACGAMT: UDP-N-acetylglucosamine:undecaprenylphosphate N-acetylglucosamine -1-phosphate transferase | UDP-N-acetyl-alpha-D-glucosamine(2-) + Undecaprenyl phosphate → UMP + Undecaprenyl diphospho N-acetyl-glucosamine | cytosol | 2.7.8.33 | g.27343.CDS.1157 | -
PAPPT2: phospho-N-acetylmuramoyl-pentapeptide-transferase (gamma-glutamate) | UDP-N-acetylmuramoyl-L-alanyl-gamma-D-glutamyl-L-lysyl-D-alanyl-D-alanine + Undecaprenyl phosphate → Undecaprenyl-diphospho-N-acetylmuramoyl-L-alanyl-gamma-D-glutamyl-L-lysyl-D-alanyl-D-alanine + UMP | cytosol | 2.7.8.13 | g.27343.CDS.1347 | -
UAGPT2: UDP-N-acetylglucosamine-N-acetylmuramyl-(pentapeptide)pyrophosphoryl-undecaprenol N-acetylglucosamine transferase | Undecaprenyl-diphospho-N-acetylmuramoyl-L-alanyl-gamma-D-glutamyl-L-lysyl-D-alanyl-D-alanine + UDP-N-acetyl-alpha-D-glucosamine(2-) → proton + Undecaprenyl-diphospho-N-acetylmuramoyl-(N-acetylglucosamine)-L-alanyl-gamma-D-glutamyl-L-lysyl-D-alanyl-D-alanine + UDP | cytosol | 2.4.1.227 | g.27343.CDS.1493 | -
UDCPDPS: Undecaprenyl diphosphate synthase | Farnesyl diphosphate + 8 Isopentenyl diphosphate → 8 Diphosphate + Undecaprenyl diphosphate | cytosol | 2.5.1.31 | g.27343.CDS.1829 | -
URFGTT | 2-Octaprenyl-6-methoxy-1,4-benzoquinone + S-Adenosyl-L-methionine → 2-Octaprenyl-3-methyl-6-methoxy-1,4-benzoquinone + S-Adenosyl-L-homocysteine + proton | cytosol | 2.1.1.- | 679935.3.1712_13.peg | -

Genes: g.27343.CDS.1157, g.27343.CDS.1347, g.27343.CDS.1421, g.27343.CDS.574, g.27343.CDS.193, g.27343.CDS.2267, g.27343.CDS.349, g.27343.CDS.1890, 679935.3.3023_3.peg, g.27343.CDS.1768, g.27343.CDS.1540, g.27343.CDS.2295, g.27343.CDS.1938, g.27343.CDS.1493, g.27343.CDS.1685, g.27343.CDS.1872, g.27343.CDS.334, g.27343.CDS.1917, g.27343.CDS.1829, g.27343.CDS.812, g.27343.CDS.2192, 679935.3.1712_13.peg